Molybdopterin biosynthesis in Slackia equolifaciens

Class: Cofactor biosynthesis. Proteins placed by automatic annotation (unreviewed entries).

Member: molybdopterin molybdotransferase (EC 2.10.1.1). Genes: DMP06_03935 (A0A3N0B1R0), DMP06_03930 (A0A3N0B250), DMP06_02155 (A0A3N0B2R1)
  adenylyl-molybdopterin + molybdate = Mo-molybdopterin + AMP + H(+) [RHEA:35047]
Member: GTP 3',8-cyclase (EC 4.1.99.22). Genes: moaA (DMP06_02170, A0A3N0B2R6)
  GTP + AH2 + S-adenosyl-L-methionine = (8S)-3',8-cyclo-7,8-dihydroguanosine 5'-triphosphate + 5'-deoxyadenosine + L-methionine + A + H(+) [RHEA:49576]
Member: cyclic pyranopterin monophosphate synthase (EC 4.6.1.17). Genes: moaC (DMP06_02165, A0A3N0B2U4)
  (8S)-3',8-cyclo-7,8-dihydroguanosine 5'-triphosphate = cyclic pyranopterin phosphate + diphosphate [RHEA:49580]
